CRISPR-Cas system in Rhodovastum atsumiense G2-11

Genome GCF_937425535.1 (Alphaproteobacteria); 5 of 46 orthologous groups present.

- Cas3, CRISPR-Cas type I system-associated endonuclease/helicase Cas3 (COG1203): NBY65_RS23205 (WP_250265732.1, 875 aa)
- Cas1, CRISPR-Cas system-associated integrase Cas1 (COG1518): NBY65_RS23175 (WP_150043096.1, 294 aa)
- Csa3, CRISPR-associated protein Csa3, CARF domain (COG3415): NBY65_RS00555 (WP_239003196.1, 355 aa), NBY65_RS01235 (WP_150045868.1, 354 aa), NBY65_RS16520 (WP_150042104.1, 354 aa), NBY65_RS16815 (WP_162530824.1, 154 aa), NBY65_RS21940 (WP_250265717.1, 344 aa), NBY65_RS22000 (WP_250265719.1, 172 aa), NBY65_RS22010 (WP_162530938.1, 82 aa), NBY65_RS23795 (WP_150040768.1, 355 aa), NBY65_RS30280 (WP_150045529.1, 355 aa), NBY65_RS30805 (WP_284347529.1, 356 aa), NBY65_RS31020 (WP_250266014.1, 172 aa), NBY65_RS31200 (WP_150045164.1, 358 aa), NBY65_RS31460 (WP_250266035.1, 355 aa), NBY65_RS31495 (WP_150045821.1, 134 aa), NBY65_RS33115 (WP_250266060.1, 354 aa)
- Cas6e, CRISPR-Cas system endoribonuclease Cas6e, RAMP superfamily (COG5934): NBY65_RS23190 (WP_150043099.1, 393 aa)
- Cse2gr11, CRISPR-Cas system type I-E effector complex small subunit Cse2 (COG5949): NBY65_RS23195 (WP_150043100.1, 199 aa)
Not found in this genome: Csm5 (COG1332), Cmr4 (COG1336), Csm3 (COG1337), Cas2 (COG1343), Cas10 (COG1353), Cmr1 (COG1367), Csm2 (COG1421), Cas4 (COG1468), Csx1 (COG1517), Csm4 (COG1567), Cas6 (COG1583), Cmr6 (COG1604), Cas5 (COG1688), Cmr3 (COG1769), Cas7 (COG1857), Cas3 (COG2254), Cmr5 (COG3337), Cas9 (COG3513), Cas7 (COG3649), Csm6 (COG4006), Cas4 (COG4343), Cas6a (COG5551), Cas10d (COG5930), Cas12a (COG5931), Cas3f (COG5932), Cas5f (COG5933), Cas6f (COG5935), Cas7f (COG5936), Cas8a4 (COG5937), Cas8b1 (COG5938), Cas8b2 (COG5939), Cas8b3 (COG5940), Cas8c (COG5941), Cas8e (COG5942), Cas8f (COG5943), Cas8g1 (COG5944), Csb1gr7 (COG5945), Csb5gr5 (COG5946), Csc1gr5 (COG5947), Csc2gr7 (COG5948), Csx10gr5 (COG5950)
